EMBL GEMs Vibrio nigripulchritudo SFn1: Murein Recycling
Organism: Vibrio nigripulchritudo SFn1
33 reactions and 28 genes.
The model file names no subsystems; reactions are grouped by the subsystem or pathway that their identifiers have in BiGG, VMH, KEGG or MetaCyc, so a group may be only a fragment of its pathway.

- L-alanine-D-glutamate ⇌ L-alanine-L-glutamate in the cytosol. L-alanyl-gamma-glutamate epimerase (EC 5.1.1.20), no gene assigned.
- L-alanine-L-glutamate + H2O → L-Alanine + L-Glutamate in the cytosol. L-alanyl-gamma-L-glutamate peptidase (EC 3.4.13.18), encoded by WP_022549918.1.
- H2O + Two disacharide linked murein units, tripeptide crosslinked tetrapeptide (A2pm->D-ala) (middle of chain) → Two linked disacharide tetrapeptide and tripeptide murein units (uncrosslinked, middle of chain) in the periplasm. Murein D,D-endopeptidase (murein3px4p) (periplasm), encoded by WP_022551470.1.
- Two linked disacharide tetrapeptide and tripeptide murein units (uncrosslinked, middle of chain) → N-Acetyl-D-glucosamine(anhydrous)N-Acetylmuramyl-tripeptide + N-Acetyl-D-glucosamine(anhydrous)N-Acetylmuramyl-tetrapeptide in the periplasm. Murein lytic transglycosylase (murein4p3p) (periplasm), encoded by WP_022549500.1 or WP_022549721.1 or WP_022549849.1 or WP_022549915.1 or WP_022551254.1 or QMG91_RS05040.
- N-Acetyl-D-glucosamine(anhydrous)N-Acetylmuramyl-tripeptide + H2O → L-alanine-D-glutamate-meso-2,6-diaminoheptanedioate + N-Acetyl-D-glucosamine(anhydrous)N-Acetylmuramic acid in the periplasm. N-Acetyl-D-glucosamine(anhydrous)N-Acetylmuramyl-tripeptide amidase (periplasm), encoded by WP_022551736.1 or WP_022561666.1.
- ATP [cytosol] + H2O [cytosol] + L-alanine-D-glutamate-meso-2,6-diaminoheptanedioate [periplasm] → L-alanine-D-glutamate-meso-2,6-diaminoheptanedioate [cytosol] + ADP [cytosol] + H+ [cytosol] + Phosphate [cytosol]. Tripeptide (LalaDgluMdap) transport via ABC system (periplasm), encoded by oppF and WP_004408152.1 and WP_004408154.1 and oppB and QMG91_RS12100.
- L-alanine-D-glutamate-meso-2,6-diaminoheptanedioate + ATP + UDP-N-acetylmuramate → ADP + H+ + Phosphate + UDP-N-acetylmuramoyl-L-alanyl-D-gamma-glutamyl-meso-2,6-diaminopimelate in the cytosol. UDP-N-acetylmuramate:L-alanyl-gamma-D-glutamyl-meso-diaminopimelate ligase, encoded by WP_022551648.1.
- N-Acetyl-D-glucosamine(anhydrous)N-Acetylmuramic acid [periplasm] + H+ [periplasm] → N-Acetyl-D-glucosamine(anhydrous)N-Acetylmuramic acid [cytosol] + H+ [cytosol]. GlcNAc-anhMurNAc transport in via proton symport (periplasm), encoded by WP_022549855.1.
- N-Acetyl-D-glucosamine(anhydrous)N-Acetylmuramic acid + H2O → N-Acetyl-D-glucosamine + 1,6-anhydrous-N-Acetylmuramate in the cytosol. N-Acetyl-D-glucosamine(anhydrous)N-Acetylmuramyl beta -1,4-N-acetylglucosaminidase, encoded by WP_022549715.1.
- N-Acetyl-D-glucosamine + ATP → N-Acetyl-D-glucosamine 6-phosphate + ADP + H+ in the cytosol. N-acetylglucosamine kinase (EC 2.7.1.59), encoded by nagK.
- 1,6-anhydrous-N-Acetylmuramate + ATP + H2O → N-acetylmuramate 6-phosphate + ADP + H+ in the cytosol. 1,6-anhydrous-N-Acetylmuramate kinase, encoded by WP_022549714.1.
- N-Acetyl-D-glucosamine(anhydrous)N-Acetylmuramyl-tripeptide [periplasm] + H+ [periplasm] → N-Acetyl-D-glucosamine(anhydrous)N-Acetylmuramyl-tripeptide [cytosol] + H+ [cytosol]. GlcNAc-anhMurNAc tripeptide transport in via proton symport (periplasm), encoded by WP_022549855.1.
- N-Acetyl-D-glucosamine(anhydrous)N-Acetylmuramyl-tripeptide + H2O → L-alanine-D-glutamate-meso-2,6-diaminoheptanedioate + N-Acetyl-D-glucosamine(anhydrous)N-Acetylmuramic acid in the cytosol. N-Acetyl-D-glucosamine(anhydrous)N-Acetylmuramyl-tripeptide amidase, encoded by WP_022549580.1 or WP_022561666.1.
- N-Acetyl-D-glucosamine(anhydrous)N-Acetylmuramyl-tripeptide + H2O → N-Acetyl-D-glucosamine + 1,6-anhydrous-N-Acetylmuramyl-tripeptide in the cytosol. N-Acetyl-D-glucosamine(anhydrous)N-Acetylmuramyl-tripeptide beta -1,4-N-acetylglucosaminidase, encoded by WP_022549715.1.
- 1,6-anhydrous-N-Acetylmuramyl-tripeptide + H2O → L-alanine-D-glutamate-meso-2,6-diaminoheptanedioate + 1,6-anhydrous-N-Acetylmuramate in the cytosol. Anhydrous-N-Acetylmuramyl-tripeptide amidase, encoded by WP_022549580.1 or WP_022561666.1.
- N-Acetyl-D-glucosamine(anhydrous)N-Acetylmuramyl-tetrapeptide + H2O → L-alanine-D-glutamate-meso-2,6-diaminoheptanedioate-D-alanine + N-Acetyl-D-glucosamine(anhydrous)N-Acetylmuramic acid in the periplasm. N-Acetyl-D-glucosamine(anhydrous)N-Acetylmuramyl-tetrapeptide amidase (periplasm), encoded by WP_022551736.1 or WP_022561666.1.
- ATP [cytosol] + H2O [cytosol] + L-alanine-D-glutamate-meso-2,6-diaminoheptanedioate-D-alanine [periplasm] → L-alanine-D-glutamate-meso-2,6-diaminoheptanedioate-D-alanine [cytosol] + ADP [cytosol] + H+ [cytosol] + Phosphate [cytosol]. Tetrapeptide (LalaDgluMdapDala) transport via ABC system (periplasm), encoded by oppF and WP_004408152.1 and WP_004408154.1 and oppB and QMG91_RS12100.
- L-alanine-D-glutamate-meso-2,6-diaminoheptanedioate-D-alanine + H2O → L-alanine-D-glutamate-meso-2,6-diaminoheptanedioate + D-Alanine in the cytosol. Tetrapeptide L,D-carboxypeptidase, encoded by WP_022562056.1.
- L-alanine-D-glutamate-meso-2,6-diaminoheptanedioate-D-alanine + ATP + UDP-N-acetylmuramate → ADP + H+ + Phosphate + UDP-N-acetylmuramoyl-L-alanyl-D-gamma-glutamyl-meso-2,6-diaminopimelate-D-alanine in the cytosol. UDP-N-acetylmuramate:L-alanyl-gamma-D-glutamyl-meso-diaminopimelate-D-alanine ligase, encoded by WP_022551648.1.
- H2O + UDP-N-acetylmuramoyl-L-alanyl-D-gamma-glutamyl-meso-2,6-diaminopimelate-D-alanine → D-Alanine + UDP-N-acetylmuramoyl-L-alanyl-D-gamma-glutamyl-meso-2,6-diaminopimelate in the cytosol. UDP-N-acetylmuramoyl-L-alanyl-D-gamma-glutamyl-meso-2,6-diaminopimelate-D-alanine L,D-carboxypeptidase, encoded by WP_022562056.1.
- N-Acetyl-D-glucosamine(anhydrous)N-Acetylmuramyl-tetrapeptide [periplasm] + H+ [periplasm] → N-Acetyl-D-glucosamine(anhydrous)N-Acetylmuramyl-tetrapeptide [cytosol] + H+ [cytosol]. GlcNAc-anhMurNAc tetrapeptide transport in via proton symport (periplasm), encoded by WP_022549855.1.
- N-Acetyl-D-glucosamine(anhydrous)N-Acetylmuramyl-tetrapeptide + H2O → L-alanine-D-glutamate-meso-2,6-diaminoheptanedioate-D-alanine + N-Acetyl-D-glucosamine(anhydrous)N-Acetylmuramic acid in the cytosol. N-Acetyl-D-glucosamine(anhydrous)N-Acetylmuramyl-tetrapeptide amidase, encoded by WP_022549580.1 or WP_022561666.1.
- N-Acetyl-D-glucosamine(anhydrous)N-Acetylmuramyl-tetrapeptide + H2O → D-Alanine + N-Acetyl-D-glucosamine(anhydrous)N-Acetylmuramyl-tripeptide in the cytosol. N-Acetyl-D-glucosamine(anhydrous)N-Acetylmuramyl-tetrapeptide L,D-carboxypeptidase, encoded by WP_022562056.1.
- N-Acetyl-D-glucosamine(anhydrous)N-Acetylmuramyl-tetrapeptide + H2O → N-Acetyl-D-glucosamine + 1,6-anhydrous-N-Acetylmuramyl-tetrapeptide in the cytosol. N-Acetyl-D-glucosamine(anhydrous)N-Acetylmuramyl-tetrapeptide beta -1,4-N-acetylglucosaminidase, encoded by WP_022549715.1.
- 1,6-anhydrous-N-Acetylmuramyl-tetrapeptide + H2O → L-alanine-D-glutamate-meso-2,6-diaminoheptanedioate-D-alanine + 1,6-anhydrous-N-Acetylmuramate in the cytosol. Anhydrous-N-Acetylmuramyl-tetrapeptide amidase, encoded by WP_022549580.1 or WP_022561666.1.
- 1,6-anhydrous-N-Acetylmuramyl-tetrapeptide + H2O → D-Alanine + 1,6-anhydrous-N-Acetylmuramyl-tripeptide in the cytosol. Anhydrous-N-Acetylmuramyl-tetrapeptide L,D-carboxypeptidase, encoded by WP_022562056.1.
- H2O + Two disacharide linked murein units, pentapeptide crosslinked tetrapeptide (A2pm->D-ala) (middle of chain) → Two linked disacharide pentapeptide and tetrapeptide murein units (uncrosslinked, middle of chain) in the periplasm. Murein D,D-endopeptidase (murein5px4p) (periplasm), encoded by WP_022551470.1.
- H2O + Three disacharide linked murein units (tetrapeptide crosslinked tetrapeptide (A2pm->D-ala) & tetrapeptide corsslinked tetrapeptide (A2pm->D-ala)) (middle of chain) → Three disacharide linked murein units (tetrapeptide crosslinked tetrapeptide (A2pm->D-ala), one uncrosslinked tetrapaptide) (middle of chain) in the periplasm. Murein D,D-endopeptidase (murein4px4px4p) (periplasm), encoded by WP_022551470.1.
- Three disacharide linked murein units (tetrapeptide crosslinked tetrapeptide (A2pm->D-ala), one uncrosslinked tetrapaptide) (middle of chain) → N-Acetyl-D-glucosamine(anhydrous)N-Acetylmuramyl-tetrapeptide + Two disacharide linked murein units, tetrapeptide corsslinked tetrapeptide (A2pm->D-ala) (middle of chain) in the periplasm. Murein lytic transglycosylase (murein4px4p4p) (periplasm), encoded by WP_022549500.1 or WP_022549721.1 or WP_022549849.1 or WP_022549915.1 or WP_022551254.1 or QMG91_RS05040.
- H2O + Two disacharide linked murein units, tetrapeptide corsslinked tetrapeptide (A2pm->D-ala) (middle of chain) → Two linked disacharide tetrapeptide murein units (uncrosslinked, middle of chain) in the periplasm. Murein D,D-endopeptidase (murein4px4p) (periplasm), encoded by WP_022551470.1.
- Two linked disacharide tetrapeptide murein units (uncrosslinked, middle of chain) → 2 N-Acetyl-D-glucosamine(anhydrous)N-Acetylmuramyl-tetrapeptide in the periplasm. Murein lytic transglycosylase (murein4p4p) (periplasm), encoded by WP_022549500.1 or WP_022549721.1 or WP_022549849.1 or WP_022549915.1 or WP_022551254.1 or QMG91_RS05040.
- H2O + Two disacharide linked murein units, pentapeptide corsslinked tripeptide (A2pm->A2pm) (middle of chain) → Two linked disacharide pentapeptide and tripeptide murein units (uncrosslinked, middle of chain) in the periplasm. Murein L,D-endopeptidase (murein5px3p) (periplasm), encoded by WP_004402189.1 or WP_022549567.1 or QMG91_RS14750 or WP_022549949.1 or WP_022551317.1 or WP_049541820.1.
- Two linked disacharide tripeptide murein units (uncrosslinked, middle of chain) → 2 N-Acetyl-D-glucosamine(anhydrous)N-Acetylmuramyl-tripeptide in the periplasm. Murein lytic transglycosylase (murein3p3p) (periplasm), encoded by WP_022549500.1 or WP_022549721.1 or WP_022549849.1 or WP_022549915.1 or WP_022551254.1 or QMG91_RS05040.

Genes: oppF, WP_004408152.1, WP_004408154.1, oppB, QMG91_RS12100, WP_022562056.1, nagK, WP_022549580.1, WP_022561666.1, WP_022551736.1, WP_022549715.1, WP_022549855.1, WP_022549714.1, WP_022549918.1, WP_022551470.1, WP_004402189.1, WP_022549567.1, QMG91_RS14750, WP_022549949.1, WP_022551317.1, WP_049541820.1, WP_022549500.1, WP_022549721.1, WP_022549849.1, WP_022549915.1, WP_022551254.1, QMG91_RS05040, WP_022551648.1